One subsystem of EMBL GEMs Trichococcus palustris, a genome-scale metabolic model of Trichococcus palustris: 10 reactions and 11 genes.
The model file names no subsystems; reactions are grouped by the subsystem or pathway that their identifiers have in BiGG, VMH, KEGG or MetaCyc, so a group may be only a fragment of its pathway.

1. Acetate kinase, EC 2.7.2.15
   Acetate + ATP <-> Acetyl phosphate + ADP  (cytosol)
   Genes: WP_087033401.1

2. Phosphotransacetylase, EC 2.3.1.8
   Acetyl-CoA + Phosphate <-> Acetyl phosphate + CoA  (cytosol)
   Genes: WP_087030913.1

3. Aldose reductase (acetol)
   Acetol + H+ + NADPH -> (S)-Propane-1,2-diol + NADP+  (cytosol)

4. D-Lactaldehyde NAD+ oxidoreductase (glutathione-formylating)
   Reduced glutathione + D-Lactaldehyde + NAD+ <-> H+ + (R)-S-Lactoylglutathione + NADH  (cytosol)
   Genes: WP_087032223.1

5. D-lactate dehydrogenase, EC 1.1.1.28
   D-Lactate + NAD+ <-> H+ + NADH + Pyruvate  (cytosol)
   Genes: WP_087033467.1

6. Pyruvate formate lyase, EC 2.3.1.54
   CoA + Pyruvate -> Acetyl-CoA + Formate  (cytosol)
   Genes: WP_087031188.1 or (WP_087031188.1 and WP_087031191.1)

7. Acetaldehyde dehydrogenase (acetylating), EC 1.2.1.10
   Acetaldehyde + CoA + NAD+ <-> Acetyl-CoA + H+ + NADH  (cytosol)
   Genes: WP_087030587.1 or WP_087033552.1

8. Oxaloacetate decarboxylase, EC 4.1.1.3
   H+ + Oxaloacetate -> CO2 + Pyruvate  (cytosol)
   Genes: WP_087033254.1 or WP_087033706.1

9. Alcohol dehydrogenase  reverse rxn  acetaldehyde   ethanol, EC 1.1.1.71
   Acetaldehyde + H+ + NADH -> Ethanol + NAD+  (cytosol)
   Genes: WP_087033545.1 or WP_087033552.1

10. Alcohol dehydrogenase (ethanol), EC 1.1.1.71
   Ethanol + NAD+ <-> Acetaldehyde + H+ + NADH  (cytosol)
   Genes: WP_087032223.1 or WP_087033545.1 or WP_087033552.1

Subsystem: Pyruvate metabolism